AGORA 1.03 Veillonella ratti ACS-216-V-Col6b: Terpenoid backbone biosynthesis
Organism: Veillonella ratti ACS-216-V-Col6b
14 reactions and 8 genes.

1. 1-deoxy-D-xylulose 5-phosphate synthase, EC 2.2.1.7
   Glyceraldehyde 3-phosphate + proton + pyruvate => carbon dioxide + 1-deoxy-D-xylulose 5-phosphate  (cytosol)
   Genes: 883156.3.peg.345

2. 1-deoxy-D-xylulose reductoisomerase, reversible
   1-deoxy-D-xylulose 5-phosphate + proton + Nicotinamide adenine dinucleotide phosphate - reduced <=> 2-C-methyl-D-erythritol 4-phosphate + Nicotinamide adenine dinucleotide phosphate  (cytosol)
   Genes: g.28045.CDS.1764

3. 2-C-methyl-D-erythritol 4-phosphate cytidylyltransferase, EC 2.7.7.60
   2-C-methyl-D-erythritol 4-phosphate + CTP + proton => 4-(cytidine 5-diphospho)-2-C-methyl-D-erythritol + Diphosphate  (cytosol)
   Genes: g.28045.CDS.1640

4. 4-(cytidine 5-diphospho)-2-C-methyl-D-erythritol kinase, EC 2.7.1.148
   4-(cytidine 5-diphospho)-2-C-methyl-D-erythritol + ATP => 2-phospho-4-(cytidine 5-diphospho)-2-C-methyl-D-erythritol + ADP + proton  (cytosol)
   Genes: g.28045.CDS.1416

5. 2-C-methyl-D-erythritol 2,4-cyclodiphosphate synthase, EC 4.6.1.12
   2-phospho-4-(cytidine 5-diphospho)-2-C-methyl-D-erythritol => 2-C-methyl-D-erythritol 2,4-cyclodiphosphate + CMP  (cytosol)
   Genes: g.28045.CDS.1640

6. 2C-methyl-D-erythritol 2,4 cyclodiphosphate dehydratase
   2-C-methyl-D-erythritol 2,4-cyclodiphosphate + Nicotinamide adenine dinucleotide - reduced => 1-hydroxy-2-methyl-2-(E)-butenyl 4-diphosphate + Water + Nicotinamide adenine dinucleotide  (cytosol)
   Genes: g.28045.CDS.1009

7. 1-hydroxy-2-methyl-2-(E)-butenyl 4-diphosphate reductase (dmpp), EC 1.17.1.2
   1-hydroxy-2-methyl-2-(E)-butenyl 4-diphosphate + proton + Nicotinamide adenine dinucleotide - reduced => Dimethylallyl diphosphate + Water + Nicotinamide adenine dinucleotide  (cytosol)
   Genes: g.28045.CDS.1841

8. 4-hydroxy-3-methylbut-2-enyl diphosphate reductase (NADP), reversible
   1-hydroxy-2-methyl-2-(E)-butenyl 4-diphosphate + proton + Nicotinamide adenine dinucleotide phosphate - reduced <=> Dimethylallyl diphosphate + Water + Nicotinamide adenine dinucleotide phosphate  (cytosol)
   Genes: g.28045.CDS.1841

9. 1-hydroxy-2-methyl-2-(E)-butenyl 4-diphosphate reductase (ipdp), EC 1.17.1.2
   1-hydroxy-2-methyl-2-(E)-butenyl 4-diphosphate + proton + Nicotinamide adenine dinucleotide - reduced => Water + Isopentenyl diphosphate + Nicotinamide adenine dinucleotide  (cytosol)
   Genes: g.28045.CDS.1841

10. geranylgeranyltranstransferase, EC 2.5.1.81
   2-trans,6-trans,10-trans-geranylgeranyl diphosphate(3-) + Isopentenyl diphosphate => all-trans-Pentaprenyl diphosphate + Diphosphate  (cytosol)
   Genes: g.28045.CDS.1881 or g.28045.CDS.604

11. trans-pentaprenyltranstransferase, EC 2.5.1.-
   Isopentenyl diphosphate + all-trans-Pentaprenyl diphosphate => all-trans-Hexaprenyl diphosphate + Diphosphate  (cytosol)
   Genes: g.28045.CDS.1881 or g.28045.CDS.604

12. trans-hexaprenyltranstransferase, EC 2.5.1.-
   all-trans-Hexaprenyl diphosphate + Isopentenyl diphosphate => all-trans-Heptaprenyl diphosphate + Diphosphate  (cytosol)
   Genes: g.28045.CDS.1881 or (g.28045.CDS.604 and unknown gene)

13. all-trans-Heptaprenyltransferase
   all-trans-Heptaprenyl diphosphate + Isopentenyl diphosphate => all-trans-Octaprenyl diphosphate + Diphosphate  (cytosol)
   Genes: g.28045.CDS.1881

14. isopentenyl-diphosphateNAD(P)+ oxidoreductase
   1-hydroxy-2-methyl-2-(E)-butenyl 4-diphosphate + proton + Nicotinamide adenine dinucleotide phosphate - reduced => Water + Isopentenyl diphosphate + Nicotinamide adenine dinucleotide phosphate  (cytosol)
   Genes: g.28045.CDS.1841

Genes: g.28045.CDS.1416, g.28045.CDS.1841, g.28045.CDS.1764, 883156.3.peg.345, g.28045.CDS.1881, g.28045.CDS.604, g.28045.CDS.1009, g.28045.CDS.1640